ecHepG2_batch (ecModels, ecHepG2): Pool reactions
Organism: Homo sapiens
30 reactions and 14 genes.

1. HMR_0545
   0.0001 (10Z)-heptadecenoyl-CoA + 0.0001 (11Z)-docosenoyl-CoA + 0.0001 (11Z)-eicosenoyl-CoA + 0.0001 (11Z,14Z)-eicosadienoyl-CoA + 0.0001 (11Z,14Z,17Z)-eicosatrienoyl-CoA + 0.0001 (13Z)-docosenoyl-CoA + 0.0001 (13Z)-eicosenoyl-CoA + 0.0001 (13Z)-octadecenoyl-CoA + 0.0001 (13Z,16Z)-docosadienoyl-CoA + 0.0001 (15Z)-tetracosenoyl-CoA + 0.0008 (4Z,7Z,10Z,13Z,16Z)-docosapentaenoyl-CoA + 0.0268 (4Z,7Z,10Z,13Z,16Z,19Z)-docosahexaenoyl-CoA + 0.0001 (5Z,8Z,11Z)-eicosatrienoyl-CoA + 0.0068 (5Z,8Z,11Z,14Z,17Z)-eicosapentaenoyl-CoA + 0.0001 (6Z,9Z)-octadecadienoyl-CoA + 0.0024 (6Z,9Z,12Z,15Z)-octadecatetraenoyl-CoA + 0.0001 (6Z,9Z,12Z,15Z,18Z)-tetracosapentaenoyl-CoA + 0.0001 (6Z,9Z,12Z,15Z,18Z,21Z)-tetracosahexaenoyl-CoA + 0.0001 (7Z)-octadecenoyl-CoA + 0.0001 (7Z)-tetradecenoyl-CoA + 0.0008 (7Z,10Z,13Z,16Z)-docosatetraenoyl-CoA + 0.0053 (7Z,10Z,13Z,16Z,19Z)-docosapentaenoyl-CoA + 0.0001 (8Z,11Z)-eicosadienoyl-CoA + 0.0001 (8Z,11Z,14Z,17Z)-eicosatetraenoyl-CoA + 0.0001 (9E)-octadecenoyl-CoA + 0.0001 (9E)-tetradecenoyl-CoA + 0.0001 (9Z,12Z,15Z,18Z)-tetracosatetraenoyl-CoA + 0.0001 (9Z,12Z,15Z,18Z,21Z)-tetracosapentaenoyl-CoA + 0.0001 10,13,16,19-docosatetraenoyl-CoA + 0.0001 10,13,16-docosatrienoyl-CoA + 0.0001 12,15,18,21-tetracosatetraenoyl-CoA + 0.0001 13,16,19-docosatrienoyl-CoA + 0.0001 5-tetradecenoyl-CoA + 0.0288 7-hexadecenoyl-CoA + 0.0001 9-eicosenoyl-CoA + 0.0001 9-heptadecenoyl-CoA + 0.0544 arachidonyl-CoA + 0.0241 cis-vaccenoyl-CoA + 0.0091 dihomo-gamma-linolenoyl-CoA + 0.0001 docosanoyl-CoA + 0.0001 eicosanoyl-CoA + 0.0048 gamma-linolenoyl-CoA + 0.0001 heneicosanoyl-CoA + 0.0001 heptadecanoyl-CoA + 0.0001 hexacosanoyl-CoA + 0.0001 hexacosenoyl-CoA + 0.0001 lauroyl-CoA + 0.0031 linolenoyl-CoA + 0.16 linoleoyl-CoA + 0.0174 myristoyl-CoA + 0.0001 nonadecanoyl-CoA + 0.2632 oleoyl-CoA + 0.0001 palmitoleoyl-CoA + 0.27 palmitoyl-CoA + 0.0001 pentadecanoyl-CoA + 0.118 stearoyl-CoA + 0.0001 tetracosanoyl-CoA + 0.0001 tricosanoyl-CoA + 0.0001 tridecanoyl-CoA → acyl-CoA-CL pool  (cytosol)

2. HMR_0546
   0.0001 (10Z)-heptadecenoyl-CoA + 0.0001 (11Z)-docosenoyl-CoA + 0.0001 (11Z)-eicosenoyl-CoA + 0.0001 (11Z,14Z)-eicosadienoyl-CoA + 0.0001 (11Z,14Z,17Z)-eicosatrienoyl-CoA + 0.0001 (13Z)-docosenoyl-CoA + 0.0001 (13Z)-eicosenoyl-CoA + 0.0001 (13Z)-octadecenoyl-CoA + 0.0001 (13Z,16Z)-docosadienoyl-CoA + 0.0001 (15Z)-tetracosenoyl-CoA + 0.0016 (4Z,7Z,10Z,13Z,16Z)-docosapentaenoyl-CoA + 0.0081 (4Z,7Z,10Z,13Z,16Z,19Z)-docosahexaenoyl-CoA + 0.0001 (5Z,8Z,11Z)-eicosatrienoyl-CoA + 0.0003 (5Z,8Z,11Z,14Z,17Z)-eicosapentaenoyl-CoA + 0.0001 (6Z,9Z)-octadecadienoyl-CoA + 0.0025 (6Z,9Z,12Z,15Z)-octadecatetraenoyl-CoA + 0.0001 (6Z,9Z,12Z,15Z,18Z)-tetracosapentaenoyl-CoA + 0.0001 (6Z,9Z,12Z,15Z,18Z,21Z)-tetracosahexaenoyl-CoA + 0.0001 (7Z)-octadecenoyl-CoA + 0.0001 (7Z)-tetradecenoyl-CoA + 0.0032 (7Z,10Z,13Z,16Z)-docosatetraenoyl-CoA + 0.0018 (7Z,10Z,13Z,16Z,19Z)-docosapentaenoyl-CoA + 0.0001 (8Z,11Z)-eicosadienoyl-CoA + 0.0001 (8Z,11Z,14Z,17Z)-eicosatetraenoyl-CoA + 0.0001 (9E)-octadecenoyl-CoA + 0.0001 (9E)-tetradecenoyl-CoA + 0.0001 (9Z,12Z,15Z,18Z)-tetracosatetraenoyl-CoA + 0.0001 (9Z,12Z,15Z,18Z,21Z)-tetracosapentaenoyl-CoA + 0.0001 10,13,16,19-docosatetraenoyl-CoA + 0.0001 10,13,16-docosatrienoyl-CoA + 0.0001 12,15,18,21-tetracosatetraenoyl-CoA + 0.0001 13,16,19-docosatrienoyl-CoA + 0.0001 5-tetradecenoyl-CoA + 0.0229 7-hexadecenoyl-CoA + 0.0001 9-eicosenoyl-CoA + 0.0001 9-heptadecenoyl-CoA + 0.0521 arachidonyl-CoA + 0.0217 cis-vaccenoyl-CoA + 0.0023 dihomo-gamma-linolenoyl-CoA + 0.0001 docosanoyl-CoA + 0.0001 eicosanoyl-CoA + 0.003 gamma-linolenoyl-CoA + 0.0001 heneicosanoyl-CoA + 0.0001 heptadecanoyl-CoA + 0.0001 hexacosanoyl-CoA + 0.0001 hexacosenoyl-CoA + 0.0001 lauroyl-CoA + 0.0119 linolenoyl-CoA + 0.281 linoleoyl-CoA + 0.0024 myristoyl-CoA + 0.0001 nonadecanoyl-CoA + 0.4226 oleoyl-CoA + 0.0001 palmitoleoyl-CoA + 0.12 palmitoyl-CoA + 0.0001 pentadecanoyl-CoA + 0.0384 stearoyl-CoA + 0.0001 tetracosanoyl-CoA + 0.0001 tricosanoyl-CoA + 0.0001 tridecanoyl-CoA → acyl-CoA-LD-TG2 pool  (cytosol)

3. HMR_0547
   0.0001 (10Z)-heptadecenoyl-CoA + 0.0001 (11Z)-docosenoyl-CoA + 0.0001 (11Z)-eicosenoyl-CoA + 0.0001 (11Z,14Z)-eicosadienoyl-CoA + 0.0001 (11Z,14Z,17Z)-eicosatrienoyl-CoA + 0.0001 (13Z)-docosenoyl-CoA + 0.0001 (13Z)-eicosenoyl-CoA + 0.0001 (13Z)-octadecenoyl-CoA + 0.0001 (13Z,16Z)-docosadienoyl-CoA + 0.0001 (15Z)-tetracosenoyl-CoA + 0.0011 (4Z,7Z,10Z,13Z,16Z)-docosapentaenoyl-CoA + 0.0221 (4Z,7Z,10Z,13Z,16Z,19Z)-docosahexaenoyl-CoA + 0.0001 (5Z,8Z,11Z)-eicosatrienoyl-CoA + 0.0035 (5Z,8Z,11Z,14Z,17Z)-eicosapentaenoyl-CoA + 0.0001 (6Z,9Z)-octadecadienoyl-CoA + 0.0026 (6Z,9Z,12Z,15Z)-octadecatetraenoyl-CoA + 0.0001 (6Z,9Z,12Z,15Z,18Z)-tetracosapentaenoyl-CoA + 0.0001 (6Z,9Z,12Z,15Z,18Z,21Z)-tetracosahexaenoyl-CoA + 0.0001 (7Z)-octadecenoyl-CoA + 0.0001 (7Z)-tetradecenoyl-CoA + 0.0022 (7Z,10Z,13Z,16Z)-docosatetraenoyl-CoA + 0.0038 (7Z,10Z,13Z,16Z,19Z)-docosapentaenoyl-CoA + 0.0001 (8Z,11Z)-eicosadienoyl-CoA + 0.0001 (8Z,11Z,14Z,17Z)-eicosatetraenoyl-CoA + 0.0001 (9E)-octadecenoyl-CoA + 0.0001 (9E)-tetradecenoyl-CoA + 0.0001 (9Z,12Z,15Z,18Z)-tetracosatetraenoyl-CoA + 0.0001 (9Z,12Z,15Z,18Z,21Z)-tetracosapentaenoyl-CoA + 0.0001 10,13,16,19-docosatetraenoyl-CoA + 0.0001 10,13,16-docosatrienoyl-CoA + 0.0001 12,15,18,21-tetracosatetraenoyl-CoA + 0.0001 13,16,19-docosatrienoyl-CoA + 0.0001 5-tetradecenoyl-CoA + 0.014 7-hexadecenoyl-CoA + 0.0001 9-eicosenoyl-CoA + 0.0001 9-heptadecenoyl-CoA + 0.0264 arachidonyl-CoA + 0.0194 cis-vaccenoyl-CoA + 0.0141 dihomo-gamma-linolenoyl-CoA + 0.0001 docosanoyl-CoA + 0.0001 eicosanoyl-CoA + 0.0081 gamma-linolenoyl-CoA + 0.0001 heneicosanoyl-CoA + 0.0001 heptadecanoyl-CoA + 0.0001 hexacosanoyl-CoA + 0.0001 hexacosenoyl-CoA + 0.0001 lauroyl-CoA + 0.0023 linolenoyl-CoA + 0.278 linoleoyl-CoA + 0.003 myristoyl-CoA + 0.0001 nonadecanoyl-CoA + 0.4519 oleoyl-CoA + 0.0001 palmitoleoyl-CoA + 0.0849 palmitoyl-CoA + 0.0001 pentadecanoyl-CoA + 0.0584 stearoyl-CoA + 0.0001 tetracosanoyl-CoA + 0.0001 tricosanoyl-CoA + 0.0001 tridecanoyl-CoA → acyl-CoA-LD-TG3 pool  (cytosol)

4. HMR_0548
   0.0005 (10Z)-heptadecenoyl-CoA + 0.0005 (11Z)-docosenoyl-CoA + 0.0005 (11Z)-eicosenoyl-CoA + 0.0005 (11Z,14Z)-eicosadienoyl-CoA + 0.0005 (11Z,14Z,17Z)-eicosatrienoyl-CoA + 0.0005 (13Z)-docosenoyl-CoA + 0.0005 (13Z)-eicosenoyl-CoA + 0.0005 (13Z)-octadecenoyl-CoA + 0.0005 (13Z,16Z)-docosadienoyl-CoA + 0.0005 (15Z)-tetracosenoyl-CoA + 0.0039 (4Z,7Z,10Z,13Z,16Z)-docosapentaenoyl-CoA + 0.0252 (4Z,7Z,10Z,13Z,16Z,19Z)-docosahexaenoyl-CoA + 0.0005 (5Z,8Z,11Z)-eicosatrienoyl-CoA + 0.0109 (5Z,8Z,11Z,14Z,17Z)-eicosapentaenoyl-CoA + 0.0005 (6Z,9Z)-octadecadienoyl-CoA + 0.0026 (6Z,9Z,12Z,15Z)-octadecatetraenoyl-CoA + 0.0005 (6Z,9Z,12Z,15Z,18Z)-tetracosapentaenoyl-CoA + 0.0005 (6Z,9Z,12Z,15Z,18Z,21Z)-tetracosahexaenoyl-CoA + 0.0005 (7Z)-octadecenoyl-CoA + 0.0005 (7Z)-tetradecenoyl-CoA + 0.0011 (7Z,10Z,13Z,16Z)-docosatetraenoyl-CoA + 0.0056 (7Z,10Z,13Z,16Z,19Z)-docosapentaenoyl-CoA + 0.0005 (8Z,11Z)-eicosadienoyl-CoA + 0.0178 (8Z,11Z,14Z,17Z)-eicosatetraenoyl-CoA + 0.0005 (9E)-octadecenoyl-CoA + 0.0005 (9E)-tetradecenoyl-CoA + 0.0005 (9Z,12Z,15Z,18Z)-tetracosatetraenoyl-CoA + 0.0005 (9Z,12Z,15Z,18Z,21Z)-tetracosapentaenoyl-CoA + 0.0005 10,13,16,19-docosatetraenoyl-CoA + 0.0005 10,13,16-docosatrienoyl-CoA + 0.0005 12,15,18,21-tetracosatetraenoyl-CoA + 0.0005 13,16,19-docosatrienoyl-CoA + 0.0005 5-tetradecenoyl-CoA + 0.0105 7-hexadecenoyl-CoA + 0.0005 9-eicosenoyl-CoA + 0.0005 9-heptadecenoyl-CoA + 0.0709 arachidonyl-CoA + 0.0271 cis-vaccenoyl-CoA + 0.0228 dihomo-gamma-linolenoyl-CoA + 0.0005 docosanoyl-CoA + 0.0005 eicosanoyl-CoA + 0.0036 gamma-linolenoyl-CoA + 0.0005 heneicosanoyl-CoA + 0.0005 heptadecanoyl-CoA + 0.0005 hexacosanoyl-CoA + 0.0005 hexacosenoyl-CoA + 0.0005 lauroyl-CoA + 0.0047 linolenoyl-CoA + 0.2479 linoleoyl-CoA + 0.0054 myristoyl-CoA + 0.0005 nonadecanoyl-CoA + 0.1143 oleoyl-CoA + 0.0005 palmitoleoyl-CoA + 0.2781 palmitoyl-CoA + 0.0005 pentadecanoyl-CoA + 0.1271 stearoyl-CoA + 0.0005 tetracosanoyl-CoA + 0.0005 tricosanoyl-CoA + 0.0005 tridecanoyl-CoA → acyl-CoA-LD-PC pool  (cytosol)

5. HMR_0549
   0.0005 (10Z)-heptadecenoyl-CoA + 0.0005 (11Z)-docosenoyl-CoA + 0.0005 (11Z)-eicosenoyl-CoA + 0.0005 (11Z,14Z)-eicosadienoyl-CoA + 0.0005 (11Z,14Z,17Z)-eicosatrienoyl-CoA + 0.0005 (13Z)-docosenoyl-CoA + 0.0005 (13Z)-eicosenoyl-CoA + 0.0005 (13Z)-octadecenoyl-CoA + 0.0005 (13Z,16Z)-docosadienoyl-CoA + 0.0005 (15Z)-tetracosenoyl-CoA + 0.0052 (4Z,7Z,10Z,13Z,16Z)-docosapentaenoyl-CoA + 0.0459 (4Z,7Z,10Z,13Z,16Z,19Z)-docosahexaenoyl-CoA + 0.0005 (5Z,8Z,11Z)-eicosatrienoyl-CoA + 0.0221 (5Z,8Z,11Z,14Z,17Z)-eicosapentaenoyl-CoA + 0.0005 (6Z,9Z)-octadecadienoyl-CoA + 0.0025 (6Z,9Z,12Z,15Z)-octadecatetraenoyl-CoA + 0.0005 (6Z,9Z,12Z,15Z,18Z)-tetracosapentaenoyl-CoA + 0.0005 (6Z,9Z,12Z,15Z,18Z,21Z)-tetracosahexaenoyl-CoA + 0.0005 (7Z)-octadecenoyl-CoA + 0.0005 (7Z)-tetradecenoyl-CoA + 0.0007 (7Z,10Z,13Z,16Z)-docosatetraenoyl-CoA + 0.0067 (7Z,10Z,13Z,16Z,19Z)-docosapentaenoyl-CoA + 0.0005 (8Z,11Z)-eicosadienoyl-CoA + 0.0163 (8Z,11Z,14Z,17Z)-eicosatetraenoyl-CoA + 0.0005 (9E)-octadecenoyl-CoA + 0.0005 (9E)-tetradecenoyl-CoA + 0.0005 (9Z,12Z,15Z,18Z)-tetracosatetraenoyl-CoA + 0.0005 (9Z,12Z,15Z,18Z,21Z)-tetracosapentaenoyl-CoA + 0.0005 10,13,16,19-docosatetraenoyl-CoA + 0.0005 10,13,16-docosatrienoyl-CoA + 0.0005 12,15,18,21-tetracosatetraenoyl-CoA + 0.0005 13,16,19-docosatrienoyl-CoA + 0.0005 5-tetradecenoyl-CoA + 0.0327 7-hexadecenoyl-CoA + 0.0005 9-eicosenoyl-CoA + 0.0005 9-heptadecenoyl-CoA + 0.2125 arachidonyl-CoA + 0.0285 cis-vaccenoyl-CoA + 0.0411 dihomo-gamma-linolenoyl-CoA + 0.0005 docosanoyl-CoA + 0.0005 eicosanoyl-CoA + 0.0011 gamma-linolenoyl-CoA + 0.0005 heneicosanoyl-CoA + 0.0005 heptadecanoyl-CoA + 0.0005 hexacosanoyl-CoA + 0.0005 hexacosenoyl-CoA + 0.0005 lauroyl-CoA + 0.0166 linolenoyl-CoA + 0.1312 linoleoyl-CoA + 0.0319 myristoyl-CoA + 0.0005 nonadecanoyl-CoA + 0.0619 oleoyl-CoA + 0.0005 palmitoleoyl-CoA + 0.1243 palmitoyl-CoA + 0.0005 pentadecanoyl-CoA + 0.1983 stearoyl-CoA + 0.0005 tetracosanoyl-CoA + 0.0005 tricosanoyl-CoA + 0.0005 tridecanoyl-CoA → acyl-CoA-LD-PE pool  (cytosol)

6. HMR_0550
   0.0005 (10Z)-heptadecenoyl-CoA + 0.0005 (11Z)-docosenoyl-CoA + 0.0005 (11Z)-eicosenoyl-CoA + 0.0005 (11Z,14Z)-eicosadienoyl-CoA + 0.0005 (11Z,14Z,17Z)-eicosatrienoyl-CoA + 0.0005 (13Z)-docosenoyl-CoA + 0.0005 (13Z)-eicosenoyl-CoA + 0.0005 (13Z)-octadecenoyl-CoA + 0.0005 (13Z,16Z)-docosadienoyl-CoA + 0.0005 (15Z)-tetracosenoyl-CoA + 0.0055 (4Z,7Z,10Z,13Z,16Z)-docosapentaenoyl-CoA + 0.0931 (4Z,7Z,10Z,13Z,16Z,19Z)-docosahexaenoyl-CoA + 0.0005 (5Z,8Z,11Z)-eicosatrienoyl-CoA + 0.0286 (5Z,8Z,11Z,14Z,17Z)-eicosapentaenoyl-CoA + 0.0005 (6Z,9Z)-octadecadienoyl-CoA + 0.0025 (6Z,9Z,12Z,15Z)-octadecatetraenoyl-CoA + 0.0005 (6Z,9Z,12Z,15Z,18Z)-tetracosapentaenoyl-CoA + 0.0005 (6Z,9Z,12Z,15Z,18Z,21Z)-tetracosahexaenoyl-CoA + 0.0005 (7Z)-octadecenoyl-CoA + 0.0005 (7Z)-tetradecenoyl-CoA + 0.0043 (7Z,10Z,13Z,16Z)-docosatetraenoyl-CoA + 0.0329 (7Z,10Z,13Z,16Z,19Z)-docosapentaenoyl-CoA + 0.0005 (8Z,11Z)-eicosadienoyl-CoA + 0.0174 (8Z,11Z,14Z,17Z)-eicosatetraenoyl-CoA + 0.0005 (9E)-octadecenoyl-CoA + 0.0005 (9E)-tetradecenoyl-CoA + 0.0005 (9Z,12Z,15Z,18Z)-tetracosatetraenoyl-CoA + 0.0005 (9Z,12Z,15Z,18Z,21Z)-tetracosapentaenoyl-CoA + 0.0005 10,13,16,19-docosatetraenoyl-CoA + 0.0005 10,13,16-docosatrienoyl-CoA + 0.0005 12,15,18,21-tetracosatetraenoyl-CoA + 0.0005 13,16,19-docosatrienoyl-CoA + 0.0005 5-tetradecenoyl-CoA + 0.0058 7-hexadecenoyl-CoA + 0.0005 9-eicosenoyl-CoA + 0.0005 9-heptadecenoyl-CoA + 0.2005 arachidonyl-CoA + 0.0131 cis-vaccenoyl-CoA + 0.0089 dihomo-gamma-linolenoyl-CoA + 0.0005 docosanoyl-CoA + 0.0005 eicosanoyl-CoA + 0.0011 gamma-linolenoyl-CoA + 0.0005 heneicosanoyl-CoA + 0.0005 heptadecanoyl-CoA + 0.0005 hexacosanoyl-CoA + 0.0005 hexacosenoyl-CoA + 0.0005 lauroyl-CoA + 0.0035 linolenoyl-CoA + 0.0177 linoleoyl-CoA + 0.0055 myristoyl-CoA + 0.0005 nonadecanoyl-CoA + 0.0323 oleoyl-CoA + 0.0005 palmitoleoyl-CoA + 0.0337 palmitoyl-CoA + 0.0005 pentadecanoyl-CoA + 0.4731 stearoyl-CoA + 0.0005 tetracosanoyl-CoA + 0.0005 tricosanoyl-CoA + 0.0005 tridecanoyl-CoA → acyl-CoA-LD-PS pool  (cytosol)

7. HMR_0551
   0.0005 (10Z)-heptadecenoyl-CoA + 0.0005 (11Z)-docosenoyl-CoA + 0.0005 (11Z)-eicosenoyl-CoA + 0.0005 (11Z,14Z)-eicosadienoyl-CoA + 0.0005 (11Z,14Z,17Z)-eicosatrienoyl-CoA + 0.0005 (13Z)-docosenoyl-CoA + 0.0005 (13Z)-eicosenoyl-CoA + 0.0005 (13Z)-octadecenoyl-CoA + 0.0005 (13Z,16Z)-docosadienoyl-CoA + 0.0005 (15Z)-tetracosenoyl-CoA + 0.0124 (4Z,7Z,10Z,13Z,16Z)-docosapentaenoyl-CoA + 0.0269 (4Z,7Z,10Z,13Z,16Z,19Z)-docosahexaenoyl-CoA + 0.0005 (5Z,8Z,11Z)-eicosatrienoyl-CoA + 0.0043 (5Z,8Z,11Z,14Z,17Z)-eicosapentaenoyl-CoA + 0.0005 (6Z,9Z)-octadecadienoyl-CoA + 0.0027 (6Z,9Z,12Z,15Z)-octadecatetraenoyl-CoA + 0.0005 (6Z,9Z,12Z,15Z,18Z)-tetracosapentaenoyl-CoA + 0.0005 (6Z,9Z,12Z,15Z,18Z,21Z)-tetracosahexaenoyl-CoA + 0.0005 (7Z)-octadecenoyl-CoA + 0.0005 (7Z)-tetradecenoyl-CoA + 0.0031 (7Z,10Z,13Z,16Z)-docosatetraenoyl-CoA + 0.0101 (7Z,10Z,13Z,16Z,19Z)-docosapentaenoyl-CoA + 0.0005 (8Z,11Z)-eicosadienoyl-CoA + 0.0179 (8Z,11Z,14Z,17Z)-eicosatetraenoyl-CoA + 0.0005 (9E)-octadecenoyl-CoA + 0.0005 (9E)-tetradecenoyl-CoA + 0.0005 (9Z,12Z,15Z,18Z)-tetracosatetraenoyl-CoA + 0.0005 (9Z,12Z,15Z,18Z,21Z)-tetracosapentaenoyl-CoA + 0.0005 10,13,16,19-docosatetraenoyl-CoA + 0.0005 10,13,16-docosatrienoyl-CoA + 0.0005 12,15,18,21-tetracosatetraenoyl-CoA + 0.0005 13,16,19-docosatrienoyl-CoA + 0.0005 5-tetradecenoyl-CoA + 0.0053 7-hexadecenoyl-CoA + 0.0005 9-eicosenoyl-CoA + 0.0005 9-heptadecenoyl-CoA + 0.2118 arachidonyl-CoA + 0.0266 cis-vaccenoyl-CoA + 0.0228 dihomo-gamma-linolenoyl-CoA + 0.0005 docosanoyl-CoA + 0.0005 eicosanoyl-CoA + 0.0012 gamma-linolenoyl-CoA + 0.0005 heneicosanoyl-CoA + 0.0005 heptadecanoyl-CoA + 0.0005 hexacosanoyl-CoA + 0.0005 hexacosenoyl-CoA + 0.0005 lauroyl-CoA + 0.0019 linolenoyl-CoA + 0.0678 linoleoyl-CoA + 0.0056 myristoyl-CoA + 0.0005 nonadecanoyl-CoA + 0.136 oleoyl-CoA + 0.0005 palmitoleoyl-CoA + 0.0678 palmitoyl-CoA + 0.0005 pentadecanoyl-CoA + 0.3553 stearoyl-CoA + 0.0005 tetracosanoyl-CoA + 0.0005 tricosanoyl-CoA + 0.0005 tridecanoyl-CoA → acyl-CoA-LD-PI pool  (cytosol)

8. HMR_0553
   0.0001 (10Z)-heptadecenoyl-CoA + 0.0001 (11Z)-docosenoyl-CoA + 0.0001 (11Z)-eicosenoyl-CoA + 0.0001 (11Z,14Z)-eicosadienoyl-CoA + 0.0001 (11Z,14Z,17Z)-eicosatrienoyl-CoA + 0.0001 (13Z)-docosenoyl-CoA + 0.0001 (13Z)-eicosenoyl-CoA + 0.0001 (13Z)-octadecenoyl-CoA + 0.0001 (13Z,16Z)-docosadienoyl-CoA + 0.0001 (15Z)-tetracosenoyl-CoA + 0.0016 (4Z,7Z,10Z,13Z,16Z)-docosapentaenoyl-CoA + 0.0081 (4Z,7Z,10Z,13Z,16Z,19Z)-docosahexaenoyl-CoA + 0.0001 (5Z,8Z,11Z)-eicosatrienoyl-CoA + 0.0003 (5Z,8Z,11Z,14Z,17Z)-eicosapentaenoyl-CoA + 0.0001 (6Z,9Z)-octadecadienoyl-CoA + 0.0025 (6Z,9Z,12Z,15Z)-octadecatetraenoyl-CoA + 0.0001 (6Z,9Z,12Z,15Z,18Z)-tetracosapentaenoyl-CoA + 0.0001 (6Z,9Z,12Z,15Z,18Z,21Z)-tetracosahexaenoyl-CoA + 0.0001 (7Z)-octadecenoyl-CoA + 0.0001 (7Z)-tetradecenoyl-CoA + 0.0032 (7Z,10Z,13Z,16Z)-docosatetraenoyl-CoA + 0.0018 (7Z,10Z,13Z,16Z,19Z)-docosapentaenoyl-CoA + 0.0001 (8Z,11Z)-eicosadienoyl-CoA + 0.0001 (8Z,11Z,14Z,17Z)-eicosatetraenoyl-CoA + 0.0001 (9E)-octadecenoyl-CoA + 0.0001 (9E)-tetradecenoyl-CoA + 0.0001 (9Z,12Z,15Z,18Z)-tetracosatetraenoyl-CoA + 0.0001 (9Z,12Z,15Z,18Z,21Z)-tetracosapentaenoyl-CoA + 0.0001 10,13,16,19-docosatetraenoyl-CoA + 0.0001 10,13,16-docosatrienoyl-CoA + 0.0001 12,15,18,21-tetracosatetraenoyl-CoA + 0.0001 13,16,19-docosatrienoyl-CoA + 0.0001 5-tetradecenoyl-CoA + 0.0229 7-hexadecenoyl-CoA + 0.0001 9-eicosenoyl-CoA + 0.0001 9-heptadecenoyl-CoA + 0.0521 arachidonyl-CoA + 0.0217 cis-vaccenoyl-CoA + 0.0023 dihomo-gamma-linolenoyl-CoA + 0.0001 docosanoyl-CoA + 0.0001 eicosanoyl-CoA + 0.003 gamma-linolenoyl-CoA + 0.0001 heneicosanoyl-CoA + 0.0001 heptadecanoyl-CoA + 0.0001 hexacosanoyl-CoA + 0.0001 hexacosenoyl-CoA + 0.0001 lauroyl-CoA + 0.0119 linolenoyl-CoA + 0.281 linoleoyl-CoA + 0.0024 myristoyl-CoA + 0.0001 nonadecanoyl-CoA + 0.4226 oleoyl-CoA + 0.0001 palmitoleoyl-CoA + 0.12 palmitoyl-CoA + 0.0001 pentadecanoyl-CoA + 0.0384 stearoyl-CoA + 0.0001 tetracosanoyl-CoA + 0.0001 tricosanoyl-CoA + 0.0001 tridecanoyl-CoA → acyl-CoA-bile-PC pool  (cytosol)

9. HMR_0556
   0.0005 1-acylglycerol-3P-10,13,16,19-doco + 0.0005 1-acylglycerol-3P-10,13,16-docosa + 0.0005 1-acylglycerol-3P-10-heptade + 0.0005 1-acylglycerol-3P-11,14,17-eico + 0.0005 1-acylglycerol-3P-11,14-eicosa + 0.0005 1-acylglycerol-3P-11-docose + 0.0005 1-acylglycerol-3P-11-eico + 0.0005 1-acylglycerol-3P-12,15,18,21-tetra + 0.0005 1-acylglycerol-3P-13,16,19-doco + 0.0005 1-acylglycerol-3P-13,16-docosa + 0.0005 1-acylglycerol-3P-13-docose + 0.0005 1-acylglycerol-3P-13-eicose + 0.0005 1-acylglycerol-3P-13-octade + 0.0005 1-acylglycerol-3P-15-tetra + 0.0252 1-acylglycerol-3P-4,7,10,13,16,19-doco + 0.0039 1-acylglycerol-3P-4,7,10,13,16-docosa + 0.0109 1-acylglycerol-3P-5,8,11,14,17-eico + 0.0005 1-acylglycerol-3P-5,8,11-eico + 0.0005 1-acylglycerol-3P-5-tetrade + 0.0005 1-acylglycerol-3P-6,9,12,15,18,21-tetra + 0.0005 1-acylglycerol-3P-6,9,12,15,18-tetraco + 0.0026 1-acylglycerol-3P-6,9,12,15-octa + 0.0005 1-acylglycerol-3P-6,9-octa + 0.0056 1-acylglycerol-3P-7,10,13,16,19-docosa + 0.0011 1-acylglycerol-3P-7,10,13,16-docosa + 0.0105 1-acylglycerol-3P-7-hexade + 0.0005 1-acylglycerol-3P-7-octade + 0.0005 1-acylglycerol-3P-7-tetrade + 0.0178 1-acylglycerol-3P-8,11,14,17-eico + 0.0005 1-acylglycerol-3P-8,11-eico + 0.0005 1-acylglycerol-3P-9,12,15,18,21-tetra + 0.0005 1-acylglycerol-3P-9,12,15,18-tetraco + 0.0005 1-acylglycerol-3P-9-eicose + 0.0005 1-acylglycerol-3P-9-heptade + 0.0005 1-acylglycerol-3P-9-octade + 0.0005 1-acylglycerol-3P-9-tetrade + 0.0709 1-acylglycerol-3P-arach + 0.0271 1-acylglycerol-3P-cis-vac + 0.0228 1-acylglycerol-3P-dihomo-gamma + 0.0005 1-acylglycerol-3P-docosa + 0.0005 1-acylglycerol-3P-eico + 0.0036 1-acylglycerol-3P-gamma-lin + 0.0005 1-acylglycerol-3P-heneico + 0.0005 1-acylglycerol-3P-heptade + 0.0005 1-acylglycerol-3P-hexacosa + 0.0005 1-acylglycerol-3P-hexecose + 0.0005 1-acylglycerol-3P-laur + 0.2479 1-acylglycerol-3P-lin + 0.0047 1-acylglycerol-3P-linolen + 0.0054 1-acylglycerol-3P-myrist + 0.0005 1-acylglycerol-3P-nanode + 0.1143 1-acylglycerol-3P-ol + 0.2781 1-acylglycerol-3P-palm + 0.0005 1-acylglycerol-3P-palmn + 0.0005 1-acylglycerol-3P-pentade + 0.1271 1-acylglycerol-3P-stea + 0.0005 1-acylglycerol-3P-tetraco + 0.0005 1-acylglycerol-3P-trico + 0.0005 1-acylglycerol-3P-tridec → 1-acylglycerol-3P-LD-PC pool  (cytosol)

10. HMR_0559
   0.0005 1-acylglycerol-3P-10,13,16,19-doco + 0.0005 1-acylglycerol-3P-10,13,16-docosa + 0.0005 1-acylglycerol-3P-10-heptade + 0.0005 1-acylglycerol-3P-11,14,17-eico + 0.0005 1-acylglycerol-3P-11,14-eicosa + 0.0005 1-acylglycerol-3P-11-docose + 0.0005 1-acylglycerol-3P-11-eico + 0.0005 1-acylglycerol-3P-12,15,18,21-tetra + 0.0005 1-acylglycerol-3P-13,16,19-doco + 0.0005 1-acylglycerol-3P-13,16-docosa + 0.0005 1-acylglycerol-3P-13-docose + 0.0005 1-acylglycerol-3P-13-eicose + 0.0005 1-acylglycerol-3P-13-octade + 0.0005 1-acylglycerol-3P-15-tetra + 0.0269 1-acylglycerol-3P-4,7,10,13,16,19-doco + 0.0124 1-acylglycerol-3P-4,7,10,13,16-docosa + 0.0043 1-acylglycerol-3P-5,8,11,14,17-eico + 0.0005 1-acylglycerol-3P-5,8,11-eico + 0.0005 1-acylglycerol-3P-5-tetrade + 0.0005 1-acylglycerol-3P-6,9,12,15,18,21-tetra + 0.0005 1-acylglycerol-3P-6,9,12,15,18-tetraco + 0.0027 1-acylglycerol-3P-6,9,12,15-octa + 0.0005 1-acylglycerol-3P-6,9-octa + 0.0101 1-acylglycerol-3P-7,10,13,16,19-docosa + 0.0031 1-acylglycerol-3P-7,10,13,16-docosa + 0.0053 1-acylglycerol-3P-7-hexade + 0.0005 1-acylglycerol-3P-7-octade + 0.0005 1-acylglycerol-3P-7-tetrade + 0.0179 1-acylglycerol-3P-8,11,14,17-eico + 0.0005 1-acylglycerol-3P-8,11-eico + 0.0005 1-acylglycerol-3P-9,12,15,18,21-tetra + 0.0005 1-acylglycerol-3P-9,12,15,18-tetraco + 0.0005 1-acylglycerol-3P-9-eicose + 0.0005 1-acylglycerol-3P-9-heptade + 0.0005 1-acylglycerol-3P-9-octade + 0.0005 1-acylglycerol-3P-9-tetrade + 0.2118 1-acylglycerol-3P-arach + 0.0266 1-acylglycerol-3P-cis-vac + 0.0228 1-acylglycerol-3P-dihomo-gamma + 0.0005 1-acylglycerol-3P-docosa + 0.0005 1-acylglycerol-3P-eico + 0.0012 1-acylglycerol-3P-gamma-lin + 0.0005 1-acylglycerol-3P-heneico + 0.0005 1-acylglycerol-3P-heptade + 0.0005 1-acylglycerol-3P-hexacosa + 0.0005 1-acylglycerol-3P-hexecose + 0.0005 1-acylglycerol-3P-laur + 0.0678 1-acylglycerol-3P-lin + 0.0019 1-acylglycerol-3P-linolen + 0.0056 1-acylglycerol-3P-myrist + 0.0005 1-acylglycerol-3P-nanode + 0.136 1-acylglycerol-3P-ol + 0.0678 1-acylglycerol-3P-palm + 0.0005 1-acylglycerol-3P-palmn + 0.0005 1-acylglycerol-3P-pentade + 0.3553 1-acylglycerol-3P-stea + 0.0005 1-acylglycerol-3P-tetraco + 0.0005 1-acylglycerol-3P-trico + 0.0005 1-acylglycerol-3P-tridec → 1-acylglycerol-3P-LD-PI pool  (cytosol)

11. HMR_0560
   0.002 1-acylglycerol-3P-10,13,16,19-doco + 0.002 1-acylglycerol-3P-10,13,16-docosa + 0.002 1-acylglycerol-3P-10-heptade + 0.002 1-acylglycerol-3P-11,14,17-eico + 0.002 1-acylglycerol-3P-11,14-eicosa + 0.002 1-acylglycerol-3P-11-docose + 0.002 1-acylglycerol-3P-11-eico + 0.002 1-acylglycerol-3P-12,15,18,21-tetra + 0.002 1-acylglycerol-3P-13,16,19-doco + 0.002 1-acylglycerol-3P-13,16-docosa + 0.002 1-acylglycerol-3P-13-docose + 0.002 1-acylglycerol-3P-13-eicose + 0.002 1-acylglycerol-3P-13-octade + 0.002 1-acylglycerol-3P-15-tetra + 0.003 1-acylglycerol-3P-4,7,10,13,16,19-doco + 0.002 1-acylglycerol-3P-4,7,10,13,16-docosa + 0.0068 1-acylglycerol-3P-5,8,11,14,17-eico + 0.002 1-acylglycerol-3P-5,8,11-eico + 0.002 1-acylglycerol-3P-5-tetrade + 0.002 1-acylglycerol-3P-6,9,12,15,18,21-tetra + 0.002 1-acylglycerol-3P-6,9,12,15,18-tetraco + 0.002 1-acylglycerol-3P-6,9,12,15-octa + 0.002 1-acylglycerol-3P-6,9-octa + 0.002 1-acylglycerol-3P-7,10,13,16,19-docosa + 0.002 1-acylglycerol-3P-7,10,13,16-docosa + 0.0358 1-acylglycerol-3P-7-hexade + 0.002 1-acylglycerol-3P-7-octade + 0.002 1-acylglycerol-3P-7-tetrade + 0.002 1-acylglycerol-3P-8,11,14,17-eico + 0.002 1-acylglycerol-3P-8,11-eico + 0.002 1-acylglycerol-3P-9,12,15,18,21-tetra + 0.002 1-acylglycerol-3P-9,12,15,18-tetraco + 0.002 1-acylglycerol-3P-9-eicose + 0.002 1-acylglycerol-3P-9-heptade + 0.002 1-acylglycerol-3P-9-octade + 0.002 1-acylglycerol-3P-9-tetrade + 0.0136 1-acylglycerol-3P-arach + 0.0453 1-acylglycerol-3P-cis-vac + 0.002 1-acylglycerol-3P-dihomo-gamma + 0.002 1-acylglycerol-3P-docosa + 0.002 1-acylglycerol-3P-eico + 0.002 1-acylglycerol-3P-gamma-lin + 0.002 1-acylglycerol-3P-heneico + 0.002 1-acylglycerol-3P-heptade + 0.002 1-acylglycerol-3P-hexacosa + 0.002 1-acylglycerol-3P-hexecose + 0.002 1-acylglycerol-3P-laur + 0.025 1-acylglycerol-3P-lin + 0.0075 1-acylglycerol-3P-linolen + 0.011 1-acylglycerol-3P-myrist + 0.002 1-acylglycerol-3P-nanode + 0.061 1-acylglycerol-3P-ol + 0.557 1-acylglycerol-3P-palm + 0.002 1-acylglycerol-3P-palmn + 0.002 1-acylglycerol-3P-pentade + 0.138 1-acylglycerol-3P-stea + 0.002 1-acylglycerol-3P-tetraco + 0.002 1-acylglycerol-3P-trico + 0.002 1-acylglycerol-3P-tridec → 1-acylglycerol-3P-LD-SM pool  (cytosol)

12. HMR_0561
   0.0001 1-acylglycerol-3P-10,13,16,19-doco + 0.0001 1-acylglycerol-3P-10,13,16-docosa + 0.0001 1-acylglycerol-3P-10-heptade + 0.0001 1-acylglycerol-3P-11,14,17-eico + 0.0001 1-acylglycerol-3P-11,14-eicosa + 0.0001 1-acylglycerol-3P-11-docose + 0.0001 1-acylglycerol-3P-11-eico + 0.0001 1-acylglycerol-3P-12,15,18,21-tetra + 0.0001 1-acylglycerol-3P-13,16,19-doco + 0.0001 1-acylglycerol-3P-13,16-docosa + 0.0001 1-acylglycerol-3P-13-docose + 0.0001 1-acylglycerol-3P-13-eicose + 0.0001 1-acylglycerol-3P-13-octade + 0.0001 1-acylglycerol-3P-15-tetra + 0.0081 1-acylglycerol-3P-4,7,10,13,16,19-doco + 0.0016 1-acylglycerol-3P-4,7,10,13,16-docosa + 0.0003 1-acylglycerol-3P-5,8,11,14,17-eico + 0.0001 1-acylglycerol-3P-5,8,11-eico + 0.0001 1-acylglycerol-3P-5-tetrade + 0.0001 1-acylglycerol-3P-6,9,12,15,18,21-tetra + 0.0001 1-acylglycerol-3P-6,9,12,15,18-tetraco + 0.0025 1-acylglycerol-3P-6,9,12,15-octa + 0.0001 1-acylglycerol-3P-6,9-octa + 0.0018 1-acylglycerol-3P-7,10,13,16,19-docosa + 0.0032 1-acylglycerol-3P-7,10,13,16-docosa + 0.0229 1-acylglycerol-3P-7-hexade + 0.0001 1-acylglycerol-3P-7-octade + 0.0001 1-acylglycerol-3P-7-tetrade + 0.0001 1-acylglycerol-3P-8,11,14,17-eico + 0.0001 1-acylglycerol-3P-8,11-eico + 0.0001 1-acylglycerol-3P-9,12,15,18,21-tetra + 0.0001 1-acylglycerol-3P-9,12,15,18-tetraco + 0.0001 1-acylglycerol-3P-9-eicose + 0.0001 1-acylglycerol-3P-9-heptade + 0.0001 1-acylglycerol-3P-9-octade + 0.0001 1-acylglycerol-3P-9-tetrade + 0.0521 1-acylglycerol-3P-arach + 0.0217 1-acylglycerol-3P-cis-vac + 0.0023 1-acylglycerol-3P-dihomo-gamma + 0.0001 1-acylglycerol-3P-docosa + 0.0001 1-acylglycerol-3P-eico + 0.003 1-acylglycerol-3P-gamma-lin + 0.0001 1-acylglycerol-3P-heneico + 0.0001 1-acylglycerol-3P-heptade + 0.0001 1-acylglycerol-3P-hexacosa + 0.0001 1-acylglycerol-3P-hexecose + 0.0001 1-acylglycerol-3P-laur + 0.281 1-acylglycerol-3P-lin + 0.0119 1-acylglycerol-3P-linolen + 0.0024 1-acylglycerol-3P-myrist + 0.0001 1-acylglycerol-3P-nanode + 0.4226 1-acylglycerol-3P-ol + 0.12 1-acylglycerol-3P-palm + 0.0001 1-acylglycerol-3P-palmn + 0.0001 1-acylglycerol-3P-pentade + 0.0384 1-acylglycerol-3P-stea + 0.0001 1-acylglycerol-3P-tetraco + 0.0001 1-acylglycerol-3P-trico + 0.0001 1-acylglycerol-3P-tridec → 1-acylglycerol-3P-bile-PC pool  (cytosol)

13. HMR_0689
   fatty acid-LD-PE pool → 0.0005 (10Z)-heptadecenoic acid + 0.0005 (11Z,14Z)-eicosadienoic acid + 0.0005 (11Z,14Z,17Z)-eicosatrienoic acid + 0.0005 (13Z)-eicosenoic acid + 0.0005 (13Z)-octadecenoic acid + 0.0005 (13Z,16Z)-docosadienoic acid + 0.0052 (4Z,7Z,10Z,13Z,16Z)-DPA + 0.0005 (6Z,9Z)-octadecadienoic acid + 0.0005 (6Z,9Z,12Z,15Z,18Z)-TPA + 0.0005 (6Z,9Z,12Z,15Z,18Z,21Z)-THA + 0.0005 (7Z)-octadecenoic acid + 0.0005 (7Z)-tetradecenoic acid + 0.0005 (9E)-tetradecenoic acid + 0.0005 (9Z,12Z,15Z,18Z)-TTA + 0.0005 (9Z,12Z,15Z,18Z,21Z)-TPA + 0.0005 10,13,16,19-docosatetraenoic acid + 0.0005 10,13,16-docosatriynoic acid + 0.0005 12,15,18,21-tetracosatetraenoic acid + 0.0005 13,16,19-docosatrienoic acid + 0.0005 7-palmitoleic acid + 0.0005 8,11-eicosadienoic acid + 0.0005 9-eicosenoic acid + 0.0005 9-heptadecylenic acid + 0.0007 adrenic acid + 0.2125 arachidonate + 0.0005 behenic acid + 0.0005 cerotic acid + 0.0005 cis-cetoleic acid + 0.0005 cis-erucic acid + 0.0005 cis-gondoic acid + 0.0285 cis-vaccenic acid + 0.0459 DHA + 0.0411 dihomo-gamma-linolenate + 0.0067 DPA + 0.0005 eicosanoate + 0.0005 elaidate + 0.0221 EPA + 0.0011 gamma-linolenate + 0.0005 henicosanoic acid + 0.0005 lauric acid + 0.0005 lignocerate + 0.1312 linoleate + 0.0166 linolenate + 0.0005 margaric acid + 0.0005 mead acid + 0.0319 myristic acid + 0.0005 nervonic acid + 0.0005 nonadecylic acid + 0.0619 oleate + 0.0163 omega-3-arachidonic acid + 0.1243 palmitate + 0.0327 palmitolate + 0.0005 pentadecylic acid + 0.0005 physeteric acid + 0.1983 stearate + 0.0025 stearidonic acid + 0.0005 tricosanoic acid + 0.0005 tridecylic acid + 0.0005 ximenic acid  (cytosol)

14. HMR_5233
   HDL remnant → 2 apoA1 + 20 cholesterol + 160 cholesterol-ester pool + 90 PC-LD pool + 25 PE-LD pool + 30 PS-LD pool + 75 SM pool  (lysosome)

15. HMR_5238
   LDL remnant → 25 2-lysolecithin pool + apoB100 + 110 CDP-diacylglycerol-LD-PI pool + 680 cholesterol + 1515 cholesterol-ester pool + 425 PC-LD pool + 30 PE-LD pool + 160 SM pool  (lysosome)

16. HMR_5247
   chylomicron remnant [lysosome] → 2-lysolecithin pool [lysosome] + apoB48 [lysosome] + apoE [lysosome] + 2 cholesterol [lysosome] + 3 cholesterol-ester pool [lysosome] + PC-LD pool [lysosome] + PE-LD pool [lysosome] + PI pool [lysosome] + PS-LD pool [lysosome] + SM pool [cytosol] + 90 TAG-LD pool [lysosome]

17. HMR_0031
   0.19 1,2-diacylglycerol-LD-TAG pool + 0.0014 1-acyl-PE pool + 0.0024 1-radyl-2-acyl-sn-glycero-3-phosphocholine + 0.0006 2-lysolecithin pool + 0.005 cholesterol + 0.34 cholesterol-ester pool + 0.005 fatty acid-LD-TG1 pool + 0.0008 O-1-alk-1-enyl-2-acyl-sn-glycero-3-phosphoethanolamine + 0.0092 PC-LD pool + 0.0034 PE-LD pool + 0.0016 PI pool + 0.0002 PS-LD pool + 0.0004 SM pool + 0.44 TAG-LD pool → lipid droplet  (cytosol)
   Genes: PLIN3 or FITM1 or PLIN2 or BSCL2 or FITM2

18. (arm) (arm_HMR_0032)
   lipid droplet → pmet_HMR_0032  (cytosol)
   Genes: PRKACA or PRKACB or FABP4 or PPP1CA or PPP1CC or PPP1CB

19. (No1) (HMR_0032No1)
   0.00050186 prot_P17612 [extracellular] + pmet_HMR_0032 [cytosol] → 0.19 1,2-diacylglycerol-LD-TAG pool [cytosol] + 0.0014 1-acyl-PE pool [cytosol] + 0.0024 1-radyl-2-acyl-sn-glycero-3-phosphocholine [cytosol] + 0.0006 2-lysolecithin pool [cytosol] + 0.005 cholesterol [cytosol] + 0.34 cholesterol-ester pool [cytosol] + 0.005 fatty acid-LD-TG1 pool [cytosol] + 0.0008 O-1-alk-1-enyl-2-acyl-sn-glycero-3-phosphoethanolamine [cytosol] + 0.0092 PC-LD pool [cytosol] + 0.0034 PE-LD pool [cytosol] + 0.0016 PI pool [cytosol] + 0.0002 PS-LD pool [cytosol] + 0.0004 SM pool [cytosol] + 0.44 TAG-LD pool [cytosol]
   Genes: PRKACA

20. HMR_0685
   fatty acid-LD-TG1 pool → 0.0001 (10Z)-heptadecenoic acid + 0.0001 (11Z,14Z)-eicosadienoic acid + 0.0001 (11Z,14Z,17Z)-eicosatrienoic acid + 0.0001 (13Z)-eicosenoic acid + 0.0001 (13Z)-octadecenoic acid + 0.0001 (13Z,16Z)-docosadienoic acid + 0.0001 (4Z,7Z,10Z,13Z,16Z)-DPA + 0.0001 (6Z,9Z)-octadecadienoic acid + 0.0001 (6Z,9Z,12Z,15Z,18Z)-TPA + 0.0001 (6Z,9Z,12Z,15Z,18Z,21Z)-THA + 0.0001 (7Z)-octadecenoic acid + 0.0001 (7Z)-tetradecenoic acid + 0.0001 (9E)-tetradecenoic acid + 0.0001 (9Z,12Z,15Z,18Z)-TTA + 0.0001 (9Z,12Z,15Z,18Z,21Z)-TPA + 0.0001 10,13,16,19-docosatetraenoic acid + 0.0001 10,13,16-docosatriynoic acid + 0.0001 12,15,18,21-tetracosatetraenoic acid + 0.0001 13,16,19-docosatrienoic acid + 0.0001 7-palmitoleic acid + 0.0001 8,11-eicosadienoic acid + 0.0001 9-eicosenoic acid + 0.0001 9-heptadecylenic acid + 0.0001 adrenic acid + 0.0024 arachidonate + 0.0001 behenic acid + 0.0001 cerotic acid + 0.0001 cis-cetoleic acid + 0.0001 cis-erucic acid + 0.0001 cis-gondoic acid + 0.0208 cis-vaccenic acid + 0.0005 DHA + 0.0013 dihomo-gamma-linolenate + 0.0017 DPA + 0.0001 eicosanoate + 0.0001 elaidate + 0.0013 EPA + 0.0048 gamma-linolenate + 0.0001 henicosanoic acid + 0.0001 lauric acid + 0.0001 lignocerate + 0.0741 linoleate + 0.0037 linolenate + 0.0001 margaric acid + 0.0001 mead acid + 0.0096 myristic acid + 0.0001 nervonic acid + 0.0001 nonadecylic acid + 0.122 oleate + 0.0001 omega-3-arachidonic acid + 0.64 palmitate + 0.0286 palmitolate + 0.0001 pentadecylic acid + 0.0001 physeteric acid + 0.082 stearate + 0.0028 stearidonic acid + 0.0001 tricosanoic acid + 0.0001 tridecylic acid + 0.0001 ximenic acid  (cytosol)

21. (No2) (HMR_0032No2)
   0.00050186 prot_P22694 [extracellular] + pmet_HMR_0032 [cytosol] → 0.19 1,2-diacylglycerol-LD-TAG pool [cytosol] + 0.0014 1-acyl-PE pool [cytosol] + 0.0024 1-radyl-2-acyl-sn-glycero-3-phosphocholine [cytosol] + 0.0006 2-lysolecithin pool [cytosol] + 0.005 cholesterol [cytosol] + 0.34 cholesterol-ester pool [cytosol] + 0.005 fatty acid-LD-TG1 pool [cytosol] + 0.0008 O-1-alk-1-enyl-2-acyl-sn-glycero-3-phosphoethanolamine [cytosol] + 0.0092 PC-LD pool [cytosol] + 0.0034 PE-LD pool [cytosol] + 0.0016 PI pool [cytosol] + 0.0002 PS-LD pool [cytosol] + 0.0004 SM pool [cytosol] + 0.44 TAG-LD pool [cytosol]
   Genes: PRKACB

22. (No3) (HMR_0032No3)
   pmet_HMR_0032 [cytosol] + 1.634e-06 prot_P15090 [extracellular] → 0.19 1,2-diacylglycerol-LD-TAG pool [cytosol] + 0.0014 1-acyl-PE pool [cytosol] + 0.0024 1-radyl-2-acyl-sn-glycero-3-phosphocholine [cytosol] + 0.0006 2-lysolecithin pool [cytosol] + 0.005 cholesterol [cytosol] + 0.34 cholesterol-ester pool [cytosol] + 0.005 fatty acid-LD-TG1 pool [cytosol] + 0.0008 O-1-alk-1-enyl-2-acyl-sn-glycero-3-phosphoethanolamine [cytosol] + 0.0092 PC-LD pool [cytosol] + 0.0034 PE-LD pool [cytosol] + 0.0016 PI pool [cytosol] + 0.0002 PS-LD pool [cytosol] + 0.0004 SM pool [cytosol] + 0.44 TAG-LD pool [cytosol]
   Genes: FABP4

23. (No4) (HMR_0032No4)
   1.634e-06 prot_P62136 [extracellular] + pmet_HMR_0032 [cytosol] → 0.19 1,2-diacylglycerol-LD-TAG pool [cytosol] + 0.0014 1-acyl-PE pool [cytosol] + 0.0024 1-radyl-2-acyl-sn-glycero-3-phosphocholine [cytosol] + 0.0006 2-lysolecithin pool [cytosol] + 0.005 cholesterol [cytosol] + 0.34 cholesterol-ester pool [cytosol] + 0.005 fatty acid-LD-TG1 pool [cytosol] + 0.0008 O-1-alk-1-enyl-2-acyl-sn-glycero-3-phosphoethanolamine [cytosol] + 0.0092 PC-LD pool [cytosol] + 0.0034 PE-LD pool [cytosol] + 0.0016 PI pool [cytosol] + 0.0002 PS-LD pool [cytosol] + 0.0004 SM pool [cytosol] + 0.44 TAG-LD pool [cytosol]
   Genes: PPP1CA

24. (No5) (HMR_0032No5)
   1.634e-06 prot_P36873 [extracellular] + pmet_HMR_0032 [cytosol] → 0.19 1,2-diacylglycerol-LD-TAG pool [cytosol] + 0.0014 1-acyl-PE pool [cytosol] + 0.0024 1-radyl-2-acyl-sn-glycero-3-phosphocholine [cytosol] + 0.0006 2-lysolecithin pool [cytosol] + 0.005 cholesterol [cytosol] + 0.34 cholesterol-ester pool [cytosol] + 0.005 fatty acid-LD-TG1 pool [cytosol] + 0.0008 O-1-alk-1-enyl-2-acyl-sn-glycero-3-phosphoethanolamine [cytosol] + 0.0092 PC-LD pool [cytosol] + 0.0034 PE-LD pool [cytosol] + 0.0016 PI pool [cytosol] + 0.0002 PS-LD pool [cytosol] + 0.0004 SM pool [cytosol] + 0.44 TAG-LD pool [cytosol]
   Genes: PPP1CC

25. (No6) (HMR_0032No6)
   1.634e-06 prot_P62140 [extracellular] + pmet_HMR_0032 [cytosol] → 0.19 1,2-diacylglycerol-LD-TAG pool [cytosol] + 0.0014 1-acyl-PE pool [cytosol] + 0.0024 1-radyl-2-acyl-sn-glycero-3-phosphocholine [cytosol] + 0.0006 2-lysolecithin pool [cytosol] + 0.005 cholesterol [cytosol] + 0.34 cholesterol-ester pool [cytosol] + 0.005 fatty acid-LD-TG1 pool [cytosol] + 0.0008 O-1-alk-1-enyl-2-acyl-sn-glycero-3-phosphoethanolamine [cytosol] + 0.0092 PC-LD pool [cytosol] + 0.0034 PE-LD pool [cytosol] + 0.0016 PI pool [cytosol] + 0.0002 PS-LD pool [cytosol] + 0.0004 SM pool [cytosol] + 0.44 TAG-LD pool [cytosol]
   Genes: PPP1CB

26. HMR_0686
   fatty acid-LD-TG2 pool → 0.0001 (10Z)-heptadecenoic acid + 0.0001 (11Z,14Z)-eicosadienoic acid + 0.0001 (11Z,14Z,17Z)-eicosatrienoic acid + 0.0001 (13Z)-eicosenoic acid + 0.0001 (13Z)-octadecenoic acid + 0.0001 (13Z,16Z)-docosadienoic acid + 0.0016 (4Z,7Z,10Z,13Z,16Z)-DPA + 0.0001 (6Z,9Z)-octadecadienoic acid + 0.0001 (6Z,9Z,12Z,15Z,18Z)-TPA + 0.0001 (6Z,9Z,12Z,15Z,18Z,21Z)-THA + 0.0001 (7Z)-octadecenoic acid + 0.0001 (7Z)-tetradecenoic acid + 0.0001 (9E)-tetradecenoic acid + 0.0001 (9Z,12Z,15Z,18Z)-TTA + 0.0001 (9Z,12Z,15Z,18Z,21Z)-TPA + 0.0001 10,13,16,19-docosatetraenoic acid + 0.0001 10,13,16-docosatriynoic acid + 0.0001 12,15,18,21-tetracosatetraenoic acid + 0.0001 13,16,19-docosatrienoic acid + 0.0001 7-palmitoleic acid + 0.0001 8,11-eicosadienoic acid + 0.0001 9-eicosenoic acid + 0.0001 9-heptadecylenic acid + 0.0032 adrenic acid + 0.0521 arachidonate + 0.0001 behenic acid + 0.0001 cerotic acid + 0.0001 cis-cetoleic acid + 0.0001 cis-erucic acid + 0.0001 cis-gondoic acid + 0.0217 cis-vaccenic acid + 0.0081 DHA + 0.0023 dihomo-gamma-linolenate + 0.0018 DPA + 0.0001 eicosanoate + 0.0001 elaidate + 0.0003 EPA + 0.003 gamma-linolenate + 0.0001 henicosanoic acid + 0.0001 lauric acid + 0.0001 lignocerate + 0.281 linoleate + 0.0119 linolenate + 0.0001 margaric acid + 0.0001 mead acid + 0.0024 myristic acid + 0.0001 nervonic acid + 0.0001 nonadecylic acid + 0.4226 oleate + 0.0001 omega-3-arachidonic acid + 0.12 palmitate + 0.0229 palmitolate + 0.0001 pentadecylic acid + 0.0001 physeteric acid + 0.0384 stearate + 0.0025 stearidonic acid + 0.0001 tricosanoic acid + 0.0001 tridecylic acid + 0.0001 ximenic acid  (cytosol)

27. (arm) (arm_HMR_0010)
   1-acylglycerol-VLDL pool + H2O → pmet_HMR_0010  (cytosol)
   Genes: ABHD12 or ABHD6

28. (No1) (HMR_0010No1)
   0.00024582 prot_Q8N2K0 [extracellular] + pmet_HMR_0010 [cytosol] → fatty acid-LD-TG1 pool [cytosol] + glycerol [cytosol]
   Genes: ABHD12

29. (No2) (HMR_0010No2)
   0.00024582 prot_Q9BV23 [extracellular] + pmet_HMR_0010 [cytosol] → fatty acid-LD-TG1 pool [cytosol] + glycerol [cytosol]
   Genes: ABHD6

30. (No1) (HMR_0014No1)
   LDL + 5.7636e-07 prot_P06858 → 680 cholesterol + 1515 cholesterol-ester pool + LDL remnant  (extracellular)
   Genes: LPL